Pathway: Glycerolipid metabolism - Catenovulum adriaticum
KEGG pathway catt00561
Organism: Catenovulum adriaticum (Prokaryotes > Bacteria > other Gammaproteobacteria > Catenovulum)
Derived from the reference map by orthology, which does not show that the pathway is active here.
Class: Metabolism > Lipid metabolism

Reactions:
* sn-Glycerol 3-phosphate => 1-Acyl-sn-glycerol 3-phosphate. sn-Glycerol 3-phosphate + Acyl-CoA <=> 1-Acyl-sn-glycerol 3-phosphate + CoA (R00851, EC 2.3.1.15). Catalysed by glycerol-3-phosphate O-acyltransferase: plsB (OLW01_12500).
* 1-Acyl-sn-glycerol 3-phosphate => Phosphatidate. Phosphatidate + CoA <=> 1-Acyl-sn-glycerol 3-phosphate + Acyl-CoA (R02241, EC 2.3.1.51). Catalysed by 1-acyl-sn-glycerol-3-phosphate acyltransferase: OLW01_04270.
* Glycerol => sn-Glycerol 3-phosphate. ATP + Glycerol <=> ADP + sn-Glycerol 3-phosphate (R00847, EC 2.7.1.30). Catalysed by glycerol kinase: glpK (OLW01_14665).
* Acyl phosphate + sn-Glycerol 3-phosphate => 1-Acyl-sn-glycerol 3-phosphate. Acyl phosphate + sn-Glycerol 3-phosphate <=> 1-Acyl-sn-glycerol 3-phosphate + Orthophosphate (R12241, EC 2.3.1.275). Catalysed by acyl phosphate:glycerol-3-phosphate acyltransferase: plsY (OLW01_03805).
* 1,2-Diacyl-sn-glycerol => Phosphatidate. ATP + 1,2-Diacyl-sn-glycerol <=> ADP + Phosphatidate (R02240, EC 2.7.1.107). Catalysed by diacylglycerol kinase (ATP): OLW01_00265.
* D-Glycerate => 3-Phospho-D-glycerate. ATP + D-Glycerate <=> ADP + 3-Phospho-D-glycerate (R01514, EC 2.7.1.31). Catalysed by D-glycerate 3-kinase: OLW01_03965.
* D-Glycerate => 2-Phospho-D-glycerate. D-Glycerate + ATP <=> 2-Phospho-D-glycerate + ADP (R08572, EC 2.7.1.165). Catalysed by glycerate 2-kinase: OLW01_15340.
* Acyl-[acyl-carrier protein] => Acyl phosphate. Acyl-[acyl-carrier protein] + Orthophosphate <=> Acyl phosphate + Acyl-carrier protein (R12240, EC 2.3.1.274). Catalysed by phosphate acyltransferase: plsX (OLW01_04205).
